cyanide detoxification I

Organism: Zea mays B97
Source: MaizeGDB_E2P2_B97 E2P2 pathway table (computationally predicted pathway/genome database)

Identifier: ASPSYNII-PWY
Synonyms: asparagine biosynthesis II; β-cyanoalanine biosynthesis; cyanide detoxification
Pathway class: Degradation/Utilization/Assimilation - Other; L-asparagine Biosynthesis; Cyanide Detoxification
Linked pathways: hydrogen cyanide -> cyanide degradation
Evidence in the reference record: computational, curator inference
References: PMID 16786295, 11060302, 10889265

Summary (from the reference record of this pathway):
Since the early 1960s, studies have shown that C-14 labelled hydrocyanic acid can be incorporated to asparagine in the seedlings of an array of plants, including sorghum, barley, pea, flax, and soybean [PMID 4798760]. Enzymes that catalyze the two sequential reactions, β-cyanoalanine synthase and β-cyanoalanine hydrolase have been isolated and their enzyme activities have been confirmed in Arabidopsis and other higher plants[PMID 4627358, 11060302, 1055433, 10845460, 10889265]. However the significance of this pathway in asparagine biosynthesis is still not clear. It is argued that it may only serve a role in cyanide detoxification[PMID 4627358, 11060302]. Cyanide is toxic to all living cells. It is a by-product of ethylene biosynthesis in plants (see ethylene biosynthesis I (plants)) and is detoxified to β-cyanoalanine, a non-protein amino acid. β-cyanoalanine is wide-spread in higher plants and is neurotoxic to many animals. It can serve as a plant defense molecule against predators. In many plants, β-cyanoalanine can be further metabolized to asparagine and aspartate[PMID 11060302]. In addition to be a byproduct of ethylene biosynthesis, cyanide is also released from cyanogenic plants, as a defense mechanism (see linamarin degradation).

Steps:
1. L-cysteine + hydrogen cyanide => hydrogen sulfide + 3-cyano-L-alanine + H+ (EC 4.4.1.9; L-3-CYANOALANINE-SYNTHASE-RXN)
   enzyme: L-3-cyanoalanine synthase, encoded by Zm00018ab091130
2. H+ + 2 H2O + 3-cyano-L-alanine => ammonium + L-aspartate (EC 3.5.5.4; 3.5.5.4-RXN)
   enzyme: cyanoalanine nitrilase, encoded by Zm00018ab192630, Zm00018ab258450
3. H+ + H2O + 3-cyano-L-alanine <=> L-asparagine (EC 4.2.1.65; 3-CYANOALANINE-HYDRATASE-RXN)
   no enzyme is linked to this step in the database
   follows step 1

Genes (3): Zm00018ab091130, Zm00018ab192630, Zm00018ab258450
